# Phenylalanine, tyrosine and tryptophan biosynthesis - Pigmentibacter sp. JX0631
KEGG pathway pij00400
Organism: Pigmentibacter sp. JX0631 (Prokaryotes > Bacteria > Bdellovibrionota > Pigmentibacter)
Projected from a reference pathway through KEGG orthologs, so not all of it need apply to this organism.
Class: Metabolism > Amino acid metabolism

[Shikimate pathway, phosphoenolpyruvate + erythrose-4P => chorismate (module M00022, partly present)]
Step 1: Phosphoenolpyruvate + D-Erythrose 4-phosphate => 2-Dehydro-3-deoxy-D-arabino-heptonate 7-phosphate. Phosphoenolpyruvate + D-Erythrose 4-phosphate + H2O <=> 2-Dehydro-3-deoxy-D-arabino-heptonate 7-phosphate + Orthophosphate (R01826, EC 2.5.1.54). Catalysed by 3-deoxy-7-phosphoheptulonate synthase: QEJ31_02170, QEJ31_13840, QEJ31_14140.
Step 2: 2-Dehydro-3-deoxy-D-arabino-heptonate 7-phosphate => 3-Dehydroquinate. 2-Dehydro-3-deoxy-D-arabino-heptonate 7-phosphate <=> 3-Dehydroquinate + Orthophosphate (R03083, EC 4.2.3.4). Catalysed by 3-dehydroquinate synthase: QEJ31_02150, QEJ31_08745.
Step 3: 3-Dehydroquinate <=> 3-Dehydroshikimate. 3-Dehydroquinate <=> 3-Dehydroshikimate + H2O (R03084, EC 4.2.1.10). Catalysed by 3-dehydroquinate dehydratase II: QEJ31_10405.
Step 4: 3-Dehydroshikimate <=> Shikimate. Reaction R02413. No gene is listed for this step.
Step 5: Shikimate => Shikimate 3-phosphate. ATP + Shikimate <=> ADP + Shikimate 3-phosphate (R02412, EC 2.7.1.71). Catalysed by shikimate kinase: QEJ31_12020.
Step 6: Shikimate 3-phosphate <=> 5-O-(1-Carboxyvinyl)-3-phosphoshikimate. Phosphoenolpyruvate + Shikimate 3-phosphate <=> Orthophosphate + 5-O-(1-Carboxyvinyl)-3-phosphoshikimate (R03460, EC 2.5.1.19). Catalysed by 3-phosphoshikimate 1-carboxyvinyltransferase: aroA (QEJ31_02160).
Step 7: 5-O-(1-Carboxyvinyl)-3-phosphoshikimate => Chorismate. 5-O-(1-Carboxyvinyl)-3-phosphoshikimate <=> Chorismate + Orthophosphate (R01714, EC 4.2.3.5). Catalysed by chorismate synthase: aroC (QEJ31_02155).

[Phenylalanine biosynthesis, chorismate => phenylpyruvate => phenylalanine (module M00024, partly present)]
Step 1: Chorismate <=> Prephenate (R01715, EC 5.4.99.5). Catalysed by chorismate mutase: QEJ31_02180.
Step 2: Prephenate => Phenylpyruvate. Prephenate <=> Phenylpyruvate + H2O + CO2 (R01373, EC 4.2.1.51). Catalysed by prephenate dehydratase: QEJ31_02175.
Step 3: Phenylpyruvate <=> L-Phenylalanine. L-Phenylalanine + 2-Oxoglutarate <=> Phenylpyruvate + L-Glutamate (R00694, EC 2.6.1.1, 2.6.1.9). Catalysed by aspartate aminotransferase: QEJ31_03315; histidinol-phosphate aminotransferase: QEJ31_01995; aspartate aminotransferase: QEJ31_01555.

[Further reactions]
* Chorismate => Anthranilate. Chorismate + Ammonia <=> Anthranilate + Pyruvate + H2O (R00985, EC 4.1.3.27). Catalysed by anthranilate synthase component II: QEJ31_09310.
* Chorismate => Anthranilate. Chorismate + L-Glutamine <=> Anthranilate + Pyruvate + L-Glutamate (R00986, EC 4.1.3.27). Catalysed by anthranilate synthase component II: QEJ31_09310.
* Anthranilate <=> N-(5-Phospho-D-ribosyl)anthranilate. N-(5-Phospho-D-ribosyl)anthranilate + Diphosphate <=> Anthranilate + 5-Phospho-alpha-D-ribose 1-diphosphate (R01073, EC 2.4.2.18). Catalysed by anthranilate phosphoribosyltransferase: trpD (QEJ31_03070).
* Indoleglycerol phosphate <=> L-Tryptophan. L-Serine + Indoleglycerol phosphate <=> L-Tryptophan + D-Glyceraldehyde 3-phosphate + H2O (R02722, EC 4.2.1.20). Catalysed by tryptophan synthase alpha chain: trpA (QEJ31_13820); tryptophan synthase beta chain: trpB (QEJ31_13825).
* 3-(4-Hydroxyphenyl)pyruvate <=> L-Tyrosine. L-Tyrosine + 2-Oxoglutarate <=> 3-(4-Hydroxyphenyl)pyruvate + L-Glutamate (R00734, EC 2.6.1.1, 2.6.1.9). Catalysed by aspartate aminotransferase: QEJ31_03315; histidinol-phosphate aminotransferase: QEJ31_01995; aspartate aminotransferase: QEJ31_01555.
* L-Arogenate => L-Phenylalanine. L-Arogenate <=> L-Phenylalanine + H2O + CO2 (R00691, EC 4.2.1.51). Catalysed by prephenate dehydratase: QEJ31_02175.
* Indoleglycerol phosphate <=> Indole. Indoleglycerol phosphate <=> Indole + D-Glyceraldehyde 3-phosphate (R02340, EC 4.2.1.20). Catalysed by tryptophan synthase alpha chain: trpA; tryptophan synthase beta chain: trpB.
* Indole => L-Tryptophan. L-Serine + Indole <=> L-Tryptophan + H2O (R00674, EC 4.2.1.20). Catalysed by tryptophan synthase alpha chain: trpA; tryptophan synthase beta chain: trpB.
* L-Phenylalanine => L-Tyrosine. Tetrahydrobiopterin + L-Phenylalanine + Oxygen <=> Dihydrobiopterin + L-Tyrosine + H2O (R01795, EC 1.14.16.1). Catalysed by phenylalanine-4-hydroxylase: QEJ31_13160.
